# RNA biosynthesis > RNA polymerase II-dependent transcription > transcription termination > R-loop removal

Organism: Trochodendron aralioides
Source: MapMan bin assignment (PLAZA 5.0)

RNA biosynthesis > RNA polymerase II-dependent transcription > transcription termination > R-loop removal > R-loop reader protein (ALBA1/2) (6):
TAR365G0090, TAR383G0930, TAR625G0892, TAR626G1425, TAR636G1505, TAR636G1933

RNA biosynthesis > RNA polymerase II-dependent transcription > transcription termination > R-loop removal > ribonuclease (RNH1) (1):
- TAR371G0464

RNA biosynthesis > RNA polymerase II-dependent transcription > transcription termination > R-loop removal > type-1A topoisomerase (TOP3b) (1):
TAR365G1258

RNA biosynthesis > RNA polymerase II-dependent transcription > transcription termination > R-loop removal > plastidial DNA:RNA hybrid helicase (RHON1) (1):
TAR633G2233

Identifier: 15.3.6.2
Parent bin: RNA biosynthesis > RNA polymerase II-dependent transcription > transcription termination
Child terms with annotated genes: RNA biosynthesis > RNA polymerase II-dependent transcription > transcription termination > R-loop removal > R-loop reader protein (ALBA1/2) (6); RNA biosynthesis > RNA polymerase II-dependent transcription > transcription termination > R-loop removal > ribonuclease (RNH1) (1); RNA biosynthesis > RNA polymerase II-dependent transcription > transcription termination > R-loop removal > type-1A topoisomerase (TOP3b) (1); RNA biosynthesis > RNA polymerase II-dependent transcription > transcription termination > R-loop removal > plastidial DNA:RNA hybrid helicase (RHON1) (1)
